# Secondary metabolism > phenolics > p-coumaroyl-CoA biosynthesis > phenylalanine ammonia lyase activity > substrate adaptor of regulatory SCF ubiquitin ligase (KFB-PAL)

Organism: Triticum dicoccoides
Source: MapMan bin assignment (PLAZA 5.0)

Genes assigned to this bin (8):
LOC119286575, LOC119286576, LOC119295189, LOC119295190, LOC119314443, LOC119322895, TRIDC7AG051730, TRIDC7BG042110

Identifier: 9.2.1.1.2
Parent bin: Secondary metabolism > phenolics > p-coumaroyl-CoA biosynthesis > phenylalanine ammonia lyase activity
